A KEGG organism pathway
Organism: Megasphaera massiliensis (Prokaryotes > Bacteria > other Bacillota > Megasphaera)
The steps and any description are KEGG's general ones. This genome's genes are matched to them by orthology.

Reactions
L-Selenocysteine => L-Alanine + Hydrogen selenide. L-Selenocysteine + Reduced acceptor <=> Hydrogen selenide + L-Alanine + Acceptor (R03599, EC 4.4.1.16). Catalysed by cysteine desulfurase / selenocysteine lyase: LCQ47_11695.
Hydrogen selenide => Selenophosphoric acid. ATP + Hydrogen selenide + H2O <=> AMP + Selenophosphoric acid + Orthophosphate (R03595, EC 2.7.9.3). Catalysed by selenide, water dikinase: selD (LCQ47_06825).
L-Seryl-tRNA(Sec) + Selenophosphoric acid => L-Selenocysteinyl-tRNA(Sec). L-Seryl-tRNA(Sec) + Selenophosphoric acid <=> L-Selenocysteinyl-tRNA(Sec) + Orthophosphate (R08219, EC 2.9.1.1). Catalysed by L-seryl-tRNA(Ser) seleniumtransferase: selA (LCQ47_06790).
Selenate => Adenylyl selenate. ATP + Selenate <=> Diphosphate + Adenylyl selenate (R04929, EC 2.7.7.4). Catalysed by sulfate adenylyltransferase subunit 1: LCQ47_01145.
L-Selenocystathionine => Selenohomocysteine. L-Selenocystathionine + H2O <=> Selenohomocysteine + Ammonia + Pyruvate (R04941, EC 4.4.1.13). Catalysed by cysteine-S-conjugate beta-lyase: LCQ47_07355; cysteine-S-conjugate beta-lyase: LCQ47_06130.
Selenohomocysteine => L-Selenomethionine. Selenohomocysteine + 5-Methyltetrahydropteroyltri-L-glutamate <=> L-Selenomethionine + Tetrahydropteroyltri-L-glutamate (R09365, EC 2.1.1.13). Catalysed by 5-methyltetrahydrofolate--homocysteine methyltransferase: LCQ47_01835.
L-Selenomethionine => Methaneselenol. L-Selenomethionine + H2O <=> Methaneselenol + Ammonia + 2-Oxobutanoate (R04770, EC 4.4.1.11). Catalysed by methionine-gamma-lyase: megL (LCQ47_09470).
L-Selenomethionine => Selenomethionyl-tRNA(Met). ATP + L-Selenomethionine + tRNA(Met) <=> AMP + Diphosphate + Selenomethionyl-tRNA(Met) (R04773, EC 6.1.1.10). Catalysed by methionyl-tRNA synthetase: metG (LCQ47_08540).
Selenate => Selenite. Selenite + H2O + Ferricytochrome c <=> Selenate + Ferrocytochrome c (R07229, EC 1.97.1.9). Catalysed by putative selenate reductase: LCQ47_07135; putative selenate reductase FAD-binding subunit: LCQ47_09200.
Selenite => Hydrogen selenide. Hydrogen selenide + 3 NADP+ + 3 H2O <=> Selenite + 3 NADPH + 5 H+ (R03596, EC 1.8.1.9). Catalysed by thioredoxin reductase (NADPH): LCQ47_11860.
Methylselenic acid => Methaneselenol. 2 NADPH + 2 H+ + Methylselenic acid <=> 2 NADP+ + 2 H2O + Methaneselenol (R09372, EC 1.8.1.9). Catalysed by thioredoxin reductase (NADPH): LCQ47_11860.

Name of this pathway: Selenocompound metabolism - Megasphaera massiliensis
KEGG pathway mmax00450
Class: Metabolism > Metabolism of other amino acids
